EMBL GEMs Necropsobacter massiliensis FF6, a genome-scale metabolic model of Necropsobacter massiliensis FF6: subsystems with one or two reactions
The model file names no subsystems; reactions are grouped by the subsystem or pathway that their identifiers have in BiGG, VMH, KEGG or MetaCyc, so a group may be only a fragment of its pathway.

Benzoate degradation
- Coenzyme A + 3-Oxoadipyl-CoA => Acetyl-CoA + Succinyl-CoA in the cytosol. 3-oxoadipyl-CoA thiolase (EC 2.3.1.174), encoded by WP_040975824.1.

Lipids
- Acetyl-CoA + Decanoyl CoA <=> 3-Oxododecanoyl-CoA + Coenzyme A in the cytosol. Acetyl CoA C acyltransferase  decanoyl CoA (EC 2.3.1.16), encoded by WP_040975831.1.
- Nicotinamide adenine dinucleotide + Decanoyl CoA <=> Trans-Dec-2-enoyl-CoA + H+ + Nicotinamide adenine dinucleotide - reduced in the cytosol. Acyl CoA dehydrogenase  decanoyl CoA (EC 1.1.1, 1.3.99.3), no gene assigned.

Vitamins & Cofactor Biosynthesis
- Acyl carrier protein + H2O => Apoprotein + H+ + Pantetheine 4'-phosphate in the cytosol. [acyl-carrier-protein] phosphodiesterase (EC 3.1.4.14), encoded by WP_040976963.1.

Propanoate metabolism
- ATP + Coenzyme A + Propionate (n-C3:0) => AMP + Propanoyl-CoA + Diphosphate in the cytosol. Acetyl-CoA synthase (propionate) (EC 6.2.1.17), no gene assigned.

Sulfur metabolism
- Adenosine 5'-phosphosulfate + Reduced thioredoxin => AMP + 2 H+ + Sulfite + Oxidized thioredoxin in the cytosol. Adenosine 5'-phosphosulfate reductase; (EC 1.8.4.10), encoded by WP_040975588.1.
- 5 H+ + 3 Nicotinamide adenine dinucleotide phosphate - reduced + Sulfite => 3 H2O + Hydrogen sulfide + 3 Nicotinamide adenine dinucleotide phosphate in the cytosol. Sulfite reductase (NADPH2) (EC 1.8.1.2), encoded by WP_040975591.1 and WP_040975592.1.

Carbohydrates and related molecules
- L-Arabinose + H+ + Nicotinamide adenine dinucleotide phosphate - reduced <=> Nicotinamide adenine dinucleotide phosphate + L Arabinitol in the cytosol. Arabinose reductase (EC 1.1.1.2, 1.1.1.21), encoded by WP_040976966.1.
- ATP + 2-Inosose => ADP + Dihydroxyacetone phosphate + 2 H+ + Malonate semialdehyde in the cytosol. Inositol catabolic reactions  lumped, no gene assigned.

ATP-driven transport
- ATP [cytosol] + H2O [cytosol] + L-Arginine [extracellular space] => ADP [cytosol] + L-Arginine [cytosol] + H+ [cytosol] + Phosphate [cytosol]. L-arginine transport via ABC system (EC 3.6.3.21), encoded by WP_040975523.1 and WP_040975524.1 and WP_040975525.1 and WP_040975632.1.

ARG transport
- Ornithine [cytosol] + L-Arginine [extracellular space] <=> L-Arginine [cytosol] + Ornithine [extracellular space]. Arginine/ornithine antiporter, encoded by WP_048736560.1.

Glycine, serine and threonine metabolism
- Betaine aldehyde + H2O + Nicotinamide adenine dinucleotide => Glycine betaine + 2 H+ + Nicotinamide adenine dinucleotide - reduced in the cytosol. Betaine-aldehyde dehydrogenase (EC 1.2.1.8), no gene assigned.

Other function
- Choline + Flavin adenine dinucleotide oxidized => Betaine aldehyde + Flavin adenine dinucleotide reduced in the cytosol. Choline dehydrogenase  FAD dependent (EC 1.1.99.1), encoded by WP_040976660.1.

Glycerolipid metabolism
- ATP + Dihydroxyacetone => ADP + Dihydroxyacetone phosphate + H+ in the cytosol. Dihydroxyacetone kinase (EC 2.7.1.29), encoded by WP_040977282.1.

UTP/CTP de novo Synthesis
- (S)-Dihydroorotate + Menaquinone 6 <=> Orotate + Menaquinol 6 in the cytosol. DHORD3 (EC 1.3.3.1), no gene assigned.

Fatty acid activation
- ATP + Coenzyme A + Hexadecanoate (n-C16:0) => AMP + Palmitoyl-CoA (n-C16:0CoA) + Diphosphate in the cytosol. Fatty acid  CoA ligase  hexadecanoate (EC 6.2.1.3), encoded by WP_040975725.1.

Fructose and mannose metabolism
- D-Fructose 1-phosphate <=> Dihydroxyacetone phosphate + D-Glyceraldehyde in the cytosol. D Fructose 1 phosphate D glyceraldehyde 3 phosphate lyase (EC 4.1.2.13), encoded by WP_040977288.1.

Energy Metabolism
- 2 Flavodoxin reduced + H+ + Nicotinamide adenine dinucleotide - reduced + 2 Nicotinamide adenine dinucleotide phosphate <=> 2 Flavodoxin semi oxidized + Nicotinamide adenine dinucleotide + 2 Nicotinamide adenine dinucleotide phosphate - reduced in the cytosol. Flavodoxin : nadp reductase, no gene assigned.
- 2 H+ [cytosol] + H2 [cytosol] + Menaquinone 8 [cytosol] => Menaquinol 8 [cytosol] + 2 H+ [extracellular space]. Hydrogenase (menaquinone8: 2 protons), encoded by WP_040975350.1 and WP_040975353.1.

Glyoxylate Metabolism
- ATP + (R)-Glycerate => 3-Phospho-D-glycerate + ADP + H+ in the cytosol. Glycerate kinase (EC 2.7.1.31), encoded by WP_040975868.1.

Calvin cycle/Pentose phosphate pathway
- (R)-S-Lactoylglutathione <=> Reduced glutathione + Methylglyoxal in the cytosol. Glyoxalase I; Ni-dependent (EC 4.4.1.5), encoded by WP_040975884.1.

Nitrite metabolism
- 2 H+ + Nicotinamide adenine dinucleotide - reduced + Hydroxylamine => H2O + Nicotinamide adenine dinucleotide + Ammonium in the cytosol. Hydroxylamine reductase (EC 1.7.99.1), encoded by WP_040975547.1.
- Nitrate + Reduced thioredoxin => H2O + Nitrite + Oxidized thioredoxin in the cytosol. NTRARz, encoded by WP_032092978.1.

Butanoate metabolism
- CO2 + H2O <=> H+ + Bicarbonate in the cytosol. HCO3 equilibration reaction (EC 4.2.1.1), encoded by WP_032109916.1 (can also be spontaneous).

Amino acids and related molecules
- L-Glutamate + 3-(Imidazol-4-yl)-2-oxopropyl phosphate => 2-Oxoglutarate + H+ + L-Histidinol phosphate in the cytosol. Histidinol phosphate transaminase (EC 2.6.1.9), encoded by WP_040975956.1.
- O-Succinyl-L-homoserine + Methanethiol => H+ + L-Methionine + Succinate in the cytosol. O succinylhomoserine lyase  methanethiol (EC 4.2.99.9), encoded by WP_040975899.1.

Central Metabolism
- Myo-Inositol + Nicotinamide adenine dinucleotide => H+ + Nicotinamide adenine dinucleotide - reduced + 2-Inosose in the cytosol. Inositol 2-dehydrogenase (EC 1.1.1.18), encoded by WP_040976698.1.

Respiratory chain
- D-Lactate + Menaquinone 6 => Pyruvate + Menaquinol 6 in the cytosol. LDH D1, encoded by WP_040976295.1.

Nucleotide Metabolism
- H+ + H2O + 5-Methylcytosine <=> Ammonium + Thymine in the cytosol. 5-Methylcytosine aminohydrolase (EC 3.5.4.1), encoded by WP_048736516.1.

Polyprenyl Metabolism
- 2-C-methyl-D-erythritol 2,4-cyclodiphosphate + H+ => 1-hydroxy-2-methyl-2-(E)-butenyl 4-diphosphate + H2O in the cytosol. 2C-methyl-D-erythritol 2,4 cyclodiphosphate dehydratase, encoded by WP_032109434.1.

Inositol phosphate metabolism
- D-Glucose 6-phosphate => 1D-myo-Inositol 1-phosphate in the cytosol. Myo Inositol 1 phosphate synthase (EC 5.5.1.4), no gene assigned.

1 2 Propanediol Catabolism
- Coenzyme A + Nicotinamide adenine dinucleotide + Propanal <=> H+ + Nicotinamide adenine dinucleotide - reduced + Propanoyl-CoA in the cytosol. Methylmalonate-semialdehyde dehydrogenase (propanol) (EC 1.2.1.87), no gene assigned.

Inositol Metabolism
- Coenzyme A + Malonate semialdehyde + Nicotinamide adenine dinucleotide => Acetyl-CoA + CO2 + Nicotinamide adenine dinucleotide - reduced in the cytosol. Methylmalonate-semialdehyde dehydrogenase (malonic semialdehyde) (EC 1.2.1.27), encoded by WP_040976699.1.

Wood Ljungadhl Pathway
- H+ + 5,10-Methylenetetrahydrofolate + 2 Nicotinamide adenine dinucleotide - reduced + Ferredoxin (oxidized form 4:2) <=> 5-Methyltetrahydrofolate + 2 Nicotinamide adenine dinucleotide + Ferredoxin (reduced form 4:2) in the cytosol. 5,10-methylenetetrahydrofolate reductase (Ferredoxin) Electron bifurcating, no gene assigned.

Nicotinate and nicotinamide metabolism
- H+ + Nicotinate + 5-Phospho-alpha-D-ribose 1-diphosphate => Nicotinate D-ribonucleotide + Diphosphate in the cytosol. NAPRTase (EC 2.4.2.11), encoded by WP_040976526.1.

Other
- H+ + Ammonia <=> Ammonium in the cytosol. Ammomnium proton dissociation, spontaneous (no gene).

Biomass and maintenance functions
- ATP + H2O => ADP + H+ + Phosphate in the cytosol. Nucleoside-triphosphatase (ATP) (EC 3.6.4.9), encoded by WP_040975554.1 or WP_040976476.1 or WP_040977470.1.
- ATP + H2O => ADP + H+ + Phosphate in the cytosol. ATP maintenance requirement (EC 3.6.1.15, 3.6.1.3, 3.6.1.5), spontaneous (no gene).

Pyrimidine metabolism
- H2O + UTP => H+ + Phosphate + UDP in the cytosol. Nucleoside-triphosphatase (UTP) (EC 3.6.1.5), encoded by WP_040975392.1.

Nitrate Reduction Pathway
- 5 H+ + Nitrite + 2 Ferredoxin (reduced form 4:2) => H2O + 2 Ferredoxin (oxidized form 4:2) + Hydroxylamine in the cytosol. Nitrite Reductase (hydroxylamine forming), no gene assigned.

Folate biosynthesis
- Chorismate + Ammonium => 4-amino-4-deoxychorismate + H2O in the cytosol. PABB (EC 2.6.1.85), encoded by WP_040977106.1.

Putative Transporters
- H+ [extracellular space] + Phenylpropanoate [extracellular space] <=> H+ [cytosol] + Phenylpropanoate [cytosol]. 3-phenylpropionate transport via proton symport, reversible, encoded by WP_040975918.1.

Vitamin B6 metabolism
- O2 + Pyridoxine => Hydrogen peroxide + Pyridoxal in the cytosol. Pyridoxine oxidase (EC 1.4.3.5), encoded by WP_040976896.1.

Raffinose Metabolism
- H2O + Raffinose => D-Fructose + Melibiose in the cytosol. Raffinose hydrolyzing enzyme (EC 3.2.1.26), encoded by WP_040977571.1.

Alanine, aspartate and glutamate metabolism
- Pyruvate + L-Serine <=> L-Alanine + Hydroxypyruvate in the cytosol. Serine-pyruvate aminotransferase (EC 2.6.1.51), no gene assigned.

Oxidoreduction of electron transfer metabolites
- H+ + Nicotinamide adenine dinucleotide phosphate - reduced + Succinyl-CoA <=> Coenzyme A + Nicotinamide adenine dinucleotide phosphate + Succinic semialdehyde in the cytosol. Succinyl-coA reductase (NADPH) (EC 1.2.1.76), encoded by WP_040976486.1.

SUCC transport
- ATP [cytosol] + H2O [cytosol] + Succinate [extracellular space] => ADP [cytosol] + H+ [cytosol] + Phosphate [cytosol] + Succinate [cytosol]. Succinate transport via ABC system, encoded by WP_040977367.1.

FUM transport
- Succinate [cytosol] + Fumarate [extracellular space] <=> Fumarate [cytosol] + Succinate [extracellular space]. Succinate:fumarate antiporter, encoded by WP_040975355.1 or WP_040975486.1.

Phosphate and sulfur
- 4 H+ + 3 Nicotinamide adenine dinucleotide phosphate - reduced + Sulfite => 3 H2O + Hydrogen sulfide + 3 Nicotinamide adenine dinucleotide phosphate in the cytosol. Sulfite reductase  NADPH2 (EC 1.8.1.2), encoded by WP_040976721.1.

Cofactor and Prosthetic Group Metabolism
- Hydrogen peroxide + Reduced thioredoxin => 2 H2O + Oxidized thioredoxin in the cytosol. Hydrogen peroxide reductase (thioredoxin) (EC 1.11.1.16), encoded by (WP_040975809.1 and WP_040975895.1) or (WP_040975809.1 and WP_040976254.1).

Glycine, serine, alanine, and threonine metabolism
- L-Allo-threonine => Acetaldehyde + Glycine in the cytosol. L-allo-Threonine Aldolase (EC 4.1.2.5), encoded by WP_040976542.1.
- L-Threonine => Acetaldehyde + Glycine in the cytosol. Threonine aldolase (EC 4.1.2.5), encoded by WP_040976542.1.

Thiamine metabolism
- H2O + Thiamin => 4-Amino-5-hydroxymethyl-2-methylpyrimidine + 4-Methyl-5-(2-hydroxyethyl)-thiazole + H+ in the cytosol. Thiaminase (EC 3.5.99.2), encoded by WP_040976643.1.

Tryptophan metabolism
- 2-Oxoglutarate + L-Tryptophan <=> L-Glutamate + Indolepyruvate in the cytosol. Tryptophan transaminase (EC 2.6.1.27), encoded by WP_040977136.1.